3,4-dihydroxybenzoate biosynthesis in Aspergillus tamarii

Class: Aromatic compound metabolism. Proteins placed by automatic annotation (unreviewed entries).

Sub-pathway: 3,4-dihydroxybenzoate from 3-dehydroquinate
Step 1 of 2: 3-dehydroquinate dehydratase (EC 4.2.1.10). Genes: qutE (BDV40DRAFT_275633, A0A5N6UIR5), qutE (BDV40DRAFT_291588, A0A5N6UJF7)
  3-dehydroquinate = 3-dehydroshikimate + H2O [RHEA:21096]
